Organism: Coniophora puteana RWD-64-598 SS2. Proteins placed by automatic annotation (unreviewed entries).

Sub-pathway: L-leucine from 3-methyl-2-oxobutanoate
Step 2 of 4: 3-isopropylmalate dehydratase (EC 4.2.1.33). Genes: CONPUDRAFT_126359 (A0A5M3MMS9), CONPUDRAFT_81749 (A0A5M3MSR5)
  (2R,3S)-3-isopropylmalate = (2S)-2-isopropylmalate [RHEA:32287]
Step 3 of 4: 3-isopropylmalate dehydrogenase (EC 1.1.1.85). Genes: CONPUDRAFT_136823 (A0A5M3MT87)
  (2R,3S)-3-isopropylmalate + NAD(+) = 4-methyl-2-oxopentanoate + CO2 + NADH [RHEA:32271]

Pathway: L-leucine biosynthesis (amino-acid biosynthesis) in Coniophora puteana RWD-64-598 SS2.
